Inositol phosphate metabolism in Listeria welshimeri serovar 6b (strain ATCC 35897 / DSM 20650 / SLCC5334)
Subsystem of Path2Models BMID000000140329, a genome-scale metabolic model of Listeria welshimeri serovar 6b (strain ATCC 35897 / DSM 20650 / SLCC5334). It holds 5 reactions and 7 genes.
The model assigns no subsystems; reactions are grouped by the KEGG pathway of their KEGG reaction, so a group may be only a fragment of its pathway. Arrows are two-way because the pipeline did not curate directions.

reaction | equation | compartment | EC | gene rule | PMID
MNXR5115_i: D-glyceraldehyde-3-phosphate aldose-ketose-isomerase | glycerone phosphate <=> D-glyceraldehyde 3-phosphate | intracellular | 5.3.1.1 | lwe0302 or lwe2405 or MetaCyc_GI5X_318_MONOMER or MetaCyc_GI5X_2480_MONOMER | -
MNXR3546_i: 1D-myo-Inositol 3-phosphate phosphohydrolase | H2O + 1D-myo-inositol 3-phosphate(2-) <=> myo-inositol + phosphate | intracellular | 3.1.3.25 | lwe1044 | -
MNXR3547_i: 1D-myo-Inositol 4-phosphate phosphohydrolase | H2O + 1D-myo-inositol 4-phosphate(2-) <=> myo-inositol + phosphate | intracellular | 3.1.3.25 | lwe1044 | -
MNXR3542_i: 1D-myo-Inositol 1-phosphate phosphohydrolase | H2O + 1D-myo-inositol 1-phosphate(2-) <=> myo-inositol + phosphate | intracellular | 3.1.3.25 | lwe1044 or MetaCyc_GI5X_1065_MONOMER | -
MNXR7164_i: 2-Deoxy-5-keto-D-gluconic acid 6-phosphate Dihydroxyacetone phosphate-lyase | 3-oxopropanoate + glycerone phosphate <=> 6-phosphonato-5-dehydro-2-deoxy-D-gluconate(3-) | intracellular | 4.1.2.13, 4.1.2.29 | lwe2506 | -

Genes: lwe0302, lwe2405, MetaCyc_GI5X_318_MONOMER, MetaCyc_GI5X_2480_MONOMER, lwe1044, MetaCyc_GI5X_1065_MONOMER, lwe2506